Organism: Physcomitrium patens
Source: MapMan bin assignment (MapMan store resource 542)

Genes assigned to this bin (1):
- pp3c3_34840v3.1

MapMan bin: Protein biosynthesis > ribosome biogenesis > rRNA biosynthesis > post-transcriptional rRNA modification > methylation > rRNA adenosine dimethylase (DIM1A)
Identifier: 17.1.1.2.1.1
Parent bin: Protein biosynthesis > ribosome biogenesis > rRNA biosynthesis > post-transcriptional rRNA modification > methylation
